# Protein translocation > nucleus > nucleocytoplasmic transport > cargo receptor activities > import karyopherin (IMB4)

Organism: Solanum lycopersicum
Source: MapMan bin assignment (PLAZA 5.0)

Genes assigned to this bin (1):
- LOC101252925 (uncharacterized LOC101252925)

Identifier: 23.5.1.2.5
Parent bin: Protein translocation > nucleus > nucleocytoplasmic transport > cargo receptor activities
